Organism: Rhizopogon vinicolor AM-OR11-026. Proteins placed by automatic annotation (unreviewed entries).

Sub-pathway: S-adenosyl-L-methionine from L-methionine
Step 1 of 1: methionine adenosyltransferase (EC 2.5.1.6). Genes: K503DRAFT_767174 (A0A1B7NAV4)
  L-methionine + ATP + H2O = S-adenosyl-L-methionine + phosphate + diphosphate [RHEA:21080]

Not placed at a step:
Other members. Genes: K503DRAFT_710569 (A0A1B7NC21)

Pathway: S-adenosyl-L-methionine biosynthesis (amino-acid biosynthesis) in Rhizopogon vinicolor AM-OR11-026.
